A KEGG organism pathway
Organism: Cucurbita maxima (winter squash) (Eukaryotes > Plants > Eudicots > Cucumber family)
Projected from a reference pathway through KEGG orthologs, so not all of it need apply to this organism.

Reaction sequence 1 (genes listed for only part of it):
Step 1: Campesterol => 22alpha-Hydroxy-campesterol. Campesterol + Oxygen + [Reduced NADPH---hemoprotein reductase] <=> 22alpha-Hydroxy-campesterol + [Oxidized NADPH---hemoprotein reductase] + H2O (R07445, EC 1.14.14.178). Catalysed by steroid 22S-hydroxylase: 111479953; steroid 22S-hydroxylase: 111487092.
Step 2: 22alpha-Hydroxy-campesterol => (22S)-22-Hydroxycampest-4-en-3-one. 22alpha-Hydroxy-campesterol + [Reduced NADPH---hemoprotein reductase] + Oxygen <=> (22S)-22-Hydroxycampest-4-en-3-one + [Oxidized NADPH---hemoprotein reductase] + 2 H2O (R07446, EC 1.14.19.79). Catalysed by 3beta,22alpha-dihydroxysteroid 3-dehydrogenase: 111490939, 111484767.
Step 3: (22S)-22-Hydroxycampest-4-en-3-one => 22alpha-Hydroxy-5alpha-campestan-3-one. (22S)-22-Hydroxycampest-4-en-3-one + NADPH + H+ <=> 22alpha-Hydroxy-5alpha-campestan-3-one + NADP+ (R07447, EC 1.3.1.22). Catalysed by steroid 5-alpha-reductase: 111481932.
Step 4: 22alpha-Hydroxy-5alpha-campestan-3-one => 3-Dehydro-6-deoxoteasterone. 22alpha-Hydroxy-5alpha-campestan-3-one + [Reduced NADPH---hemoprotein reductase] + Oxygen <=> 3-Dehydro-6-deoxoteasterone + [Oxidized NADPH---hemoprotein reductase] + H2O (R07791, EC 1.14.14.147). Catalysed by 3-epi-6-deoxocathasterone 23-monooxygenase: 111496682; 3-epi-6-deoxocathasterone 23-monooxygenase: 111479936.
Step 5: 3-Dehydro-6-deoxoteasterone <=> 6-Deoxotyphasterol. Reaction R07473. No gene is listed for this step.
Step 6: 6-Deoxotyphasterol => 6-Deoxocastasterone. 6-Deoxotyphasterol + NADPH + H+ + Oxygen <=> 6-Deoxocastasterone + NADP+ + H2O (R07474, EC 1.14.-.-). Catalysed by typhasterol/6-deoxotyphasterol 2alpha-hydroxylase: 111492726, 111493302, 111479921.
Step 7: 6-Deoxocastasterone => 6alpha-Hydroxycastasterone. 6-Deoxocastasterone + Oxygen + [Reduced NADPH---hemoprotein reductase] <=> 6alpha-Hydroxycastasterone + H2O + [Oxidized NADPH---hemoprotein reductase] (R07450, EC 1.14.14.179). Catalysed by brassinosteroid 6-oxygenase: 111487713, 111489110.
Step 8: 6alpha-Hydroxycastasterone => Castasterone. 6alpha-Hydroxycastasterone + Oxygen + [Reduced NADPH---hemoprotein reductase] <=> Castasterone + 2 H2O + [Oxidized NADPH---hemoprotein reductase] (R07451, EC 1.14.14.179). Catalysed by brassinosteroid 6-oxygenase: 111487713, 111489110.

Further reactions:
  Campest-4-en-3-one => 5alpha-Campestan-3-one. Campest-4-en-3-one + NADPH + H+ <=> 5alpha-Campestan-3-one + NADP+ (R07429, EC 1.3.1.22). Catalysed by steroid 5-alpha-reductase: 111481932.
  5alpha-Campestan-3-one => 22alpha-Hydroxy-5alpha-campestan-3-one. 5alpha-Campestan-3-one + Oxygen + [Reduced NADPH---hemoprotein reductase] <=> 22alpha-Hydroxy-5alpha-campestan-3-one + [Oxidized NADPH---hemoprotein reductase] + H2O (R07453, EC 1.14.14.178). Catalysed by steroid 22S-hydroxylase: 111479953; steroid 22S-hydroxylase: 111487092.
  6-Deoxocathasterone => 6-Deoxoteasterone. 6-Deoxocathasterone + Oxygen <=> 6-Deoxoteasterone + H2O (R07448, EC 1.14.-.-). Catalysed by 3-epi-6-deoxocathasterone 23-monooxygenase: 111496682; 3-epi-6-deoxocathasterone 23-monooxygenase: 111479936.
  3-Dehydro-6-deoxoteasterone => 3-Dehydroteasterone. 3-Dehydro-6-deoxoteasterone + 2 Oxygen + 2 [Reduced NADPH---hemoprotein reductase] <=> 3-Dehydroteasterone + 3 H2O + 2 [Oxidized NADPH---hemoprotein reductase] (R07457, EC 1.14.14.179). Catalysed by brassinosteroid 6-oxygenase: 111487713, 111489110.
  Typhasterol => Castasterone. Typhasterol + NADPH + H+ + Oxygen <=> Castasterone + NADP+ + H2O (R07470, EC 1.14.-.-). Catalysed by typhasterol/6-deoxotyphasterol 2alpha-hydroxylase: 111492726, 111493302, 111479921.
  Brassinolide <=> 26-Hydroxybrassinolide (R09762, EC 1.14.-.-). Catalysed by PHYB activation tagged suppressor 1: 111465504, 111499208, 111485166, 111493691.
  Castasterone <=> 26-Hydroxycastasterone (R09761, EC 1.14.-.-). Catalysed by PHYB activation tagged suppressor 1: 111465504, 111499208, 111485166, 111493691.
  6-Deoxoteasterone => Teasterone. 6-Deoxoteasterone + 2 Oxygen + 2 [Reduced NADPH---hemoprotein reductase] <=> Teasterone + 3 H2O + 2 [Oxidized NADPH---hemoprotein reductase] (R07455, EC 1.14.14.179). Catalysed by brassinosteroid 6-oxygenase: 111487713, 111489110.
  6-Deoxoteasterone <=> 3-Dehydro-6-deoxoteasterone. 6-Deoxoteasterone + [Reduced NADPH---hemoprotein reductase] + Oxygen <=> 3-Dehydro-6-deoxoteasterone + [Oxidized NADPH---hemoprotein reductase] + 2 H2O (R12965, EC 1.14.19.79). Catalysed by 3beta,22alpha-dihydroxysteroid 3-dehydrogenase: 111490939, 111484767.
  3-epi-6-Deoxocathasterone => 6-Deoxotyphasterol. 3-epi-6-Deoxocathasterone + [Reduced NADPH---hemoprotein reductase] + Oxygen <=> 6-Deoxotyphasterol + [Oxidized NADPH---hemoprotein reductase] + H2O (R07792, EC 1.14.14.147). Catalysed by 3-epi-6-deoxocathasterone 23-monooxygenase: 111496682; 3-epi-6-deoxocathasterone 23-monooxygenase: 111479936.
  6-Deoxotyphasterol => Typhasterol. 6-Deoxotyphasterol + 2 Oxygen + 2 [Reduced NADPH---hemoprotein reductase] <=> Typhasterol + 3 H2O + 2 [Oxidized NADPH---hemoprotein reductase] (R07458, EC 1.14.14.179). Catalysed by brassinosteroid 6-oxygenase: 111487713, 111489110.
  Campestanol => 6-Deoxocathasterone. Campestanol + Oxygen + [Reduced NADPH---hemoprotein reductase] <=> 6-Deoxocathasterone + [Oxidized NADPH---hemoprotein reductase] + H2O (R07454, EC 1.14.14.178). Catalysed by steroid 22S-hydroxylase: 111479953; steroid 22S-hydroxylase: 111487092.
  6-Oxocampestanol => Cathasterone. 6-Oxocampestanol + Oxygen + NADPH <=> Cathasterone + NADP+ + H2O (R07430, EC 1.14.13.-). Catalysed by steroid 22S-hydroxylase: 111479953.
  Cathasterone => Teasterone. Cathasterone + Oxygen + Reduced acceptor <=> Teasterone + H2O + Acceptor (R07431, EC 1.14.-.-). Catalysed by 3-epi-6-deoxocathasterone 23-monooxygenase: 111496682; 3-epi-6-deoxocathasterone 23-monooxygenase: 111479936.
  Campest-4-en-3-one => (22S)-22-Hydroxycampest-4-en-3-one. Campest-4-en-3-one + Oxygen + [Reduced NADPH---hemoprotein reductase] <=> (22S)-22-Hydroxycampest-4-en-3-one + [Oxidized NADPH---hemoprotein reductase] + H2O (R07452, EC 1.14.14.178). Catalysed by steroid 22S-hydroxylase: 111479953; steroid 22S-hydroxylase: 111487092.
  (22S)-22-Hydroxycampest-4-en-3-one => (22R,23R)-22,23-Dihydroxy-campest-4-en-3-one. (22S)-22-Hydroxycampest-4-en-3-one + [Reduced NADPH---hemoprotein reductase] + Oxygen <=> (22R,23R)-22,23-Dihydroxy-campest-4-en-3-one + [Oxidized NADPH---hemoprotein reductase] + H2O (R07787, EC 1.14.14.147). Catalysed by 3-epi-6-deoxocathasterone 23-monooxygenase: 111496682; 3-epi-6-deoxocathasterone 23-monooxygenase: 111479936.
  22alpha-Hydroxy-campesterol => (22R,23R)-22,23-Dihydroxycampesterol. 22alpha-Hydroxy-campesterol + [Reduced NADPH---hemoprotein reductase] + Oxygen <=> (22R,23R)-22,23-Dihydroxycampesterol + [Oxidized NADPH---hemoprotein reductase] + H2O (R07786, EC 1.14.14.147). Catalysed by 3-epi-6-deoxocathasterone 23-monooxygenase: 111496682; 3-epi-6-deoxocathasterone 23-monooxygenase: 111479936.

This pathway is Brassinosteroid biosynthesis - Cucurbita maxima (winter squash).
KEGG pathway cmax00905
Class: Metabolism > Metabolism of terpenoids and polyketides

Brassinosteroids are a group of plant steroid hormones that regulate growth and development. More than fifty naturally occurring brassinosteroids have been identified in a wide range of plant species. The most abundant and widely occurring brassinosteroids are C28 steroids, and among them brassinolide (BL) is the most biologically active. Plants have multiple pathways for biosynthesis of BL, which are derived from the steroid biosynthetic pathway. Two pathways from campestanol to castasterone (CS), C6 oxidation and the late-C6 oxidation pathways, operate in many plants. Another branching pathway, the early-C22 oxidation pathway, was demonstrated using a brassinosteroid-deficient mutant of Arabidopsis thaliana. Recently, a new shortcut pathway from campesterol to 6-deoxotyphasterol was demonstrated by a functional analysis of cytochrome P450 monooxygenases responsible for brassinosteroid biosynthesis. Thus, at least four pathways are involved in the biosynthesis of CS, and CS is further metabolized to BL by lactonization of the B ring.

Modules complete in this genome:
  Castasterone biosynthesis, plants, campesterol => castasterone (M00371)
